CDP-diacylglycerol biosynthesis in Moheibacter lacus

Class: Phospholipid metabolism. Proteins placed by automatic annotation (unreviewed entries).

Sub-pathway: CDP-diacylglycerol from sn-glycerol 3-phosphate
Step 3 of 3: phosphatidate cytidylyltransferase (EC 2.7.7.41). Genes: HU137_09150 (A0A838ZSH8)
  a 1,2-diacyl-sn-glycero-3-phosphate + CTP + H(+) = a CDP-1,2-diacyl-sn-glycerol + diphosphate [RHEA:16229]
